Organism: Solanum lycopersicum
Source: MapMan bin assignment (PLAZA 5.0)

Genes assigned to this bin (11):
- LOC138337024 (histone-lysine N-methyltransferase ASHR2)
- LOC101259448 (histone-lysine N-methyltransferase ASHR1)
- LOC101250245 (histone-lysine N-methyltransferase ASHH3)
- LOC101253298 (histone-lysine N-methyltransferase ASHH1)
- Solyc09g059997.1
- LOC101245641 (histone-lysine N-methyltransferase ASHH2)
- Solyc12g100290.3
- Solyc07g006060.3
- Solyc07g008500.2
- Solyc07g008580.3
- LOC101252999 (histone-lysine N-methyltransferase ASHH2-like)

MapMan bin: Chromatin organisation > post-translational histone modification > histone lysine methylation > class-II histone methyltransferase (ASH)
Identifier: 12.3.3.3
Parent bin: Chromatin organisation > post-translational histone modification > histone lysine methylation
